L-methionine biosynthesis via de novo pathway in Wolinella succinogenes DSM 1740

Class: Amino-acid biosynthesis. Proteins placed by automatic annotation (unreviewed entries).

Sub-pathway: L-homoserine from L-aspartate
Step 1 of 3: aspartate kinase (EC 2.7.2.4). Genes: LYSC (WS1729, Q7M8C7)
  L-aspartate + ATP = 4-phospho-L-aspartate + ADP [RHEA:23776]
Step 2 of 3: aspartate-semialdehyde dehydrogenase (EC 1.2.1.11). Genes: asd (WS0368, Q7MAA7)
  L-aspartate 4-semialdehyde + phosphate + NADP(+) = 4-phospho-L-aspartate + NADPH + H(+) [RHEA:24284]
Step 3 of 3: homoserine dehydrogenase (EC 1.1.1.3). Genes: HOM (WS0450, Q7MA65)
  L-homoserine + NADP(+) = L-aspartate 4-semialdehyde + NADPH + H(+) [RHEA:15761]

Sub-pathway: L-methionine from L-homocysteine (MetH route)
Step 1 of 1: methionine synthase (EC 2.1.1.13). Genes: WS1234 (Q7M929)
  (6S)-5-methyl-5,6,7,8-tetrahydrofolate + L-homocysteine = (6S)-5,6,7,8-tetrahydrofolate + L-methionine [RHEA:11172]

Sub-pathway: O-acetyl-L-homoserine from L-homoserine
Step 1 of 1: homoserine O-acetyltransferase (EC 2.3.1.31). Genes: pyrB (WS1893, Q7M845)
  L-homoserine + acetyl-CoA = O-acetyl-L-homoserine + CoA [RHEA:13701]

Not placed at a step:
Other members. Genes: metE (WS0269, Q7MAG5)
